beta-Alanine metabolism in Pseudomonas asiatica
Subsystem of 2219225.11 (emmamglass/ProbioticsAndWomensHealth), a genome-scale metabolic model of Pseudomonas asiatica. It holds 8 reactions and 30 genes.
The model file names no subsystems; reactions are grouped by the subsystem or pathway that their identifiers have in BiGG, VMH, KEGG or MetaCyc, so a group may be only a fragment of its pathway.
Gene identifiers with a prefix, such as ppuh:B479_08300, appear to be sequence matches in KEGG and can belong to other species.

reaction | equation | compartment | EC | gene rule | PMID
3-Hydroxypropionyl-CoA hydro-lyase | 3-Hydroxypropanoyl-CoA ⇌ Acrylyl-CoA + H2O | cytosol | 4.2.1.116, 4.2.1.17 | ppuh:B479_08300 or nao:Y958_07130 or ppuh:B479_17090 or anx:ACH33_09500 or dex:HWD60_13890 or ppt:PPS_1829 or ppuh:B479_13100 or ppuh:B479_07185 | -
Propanoyl-Coa:(Acceptor) 2,3-Oxidoreductase | FADH2 + Acrylyl-CoA → FAD + Propionyl-CoA | cytosol | 1.3.99.3 | rhq:IM25_17325 or rpc:RPC_0737 or sphd:HY78_17745 or bme:BMEII0495 or rav:AAT18_21645 or fre:Franean1_4497 or rpb:RPB_4606 or ppuh:B479_15845 or ppuh:B479_13910 or nbr:O3I_000075 or boz:DBV39_08730 or mee:DA075_21555 or ppuh:B479_16315 | -
3-aminopropanal:NAD+ oxidoreductase | 3-Aminopropanal + H2O + NAD ⇌ beta-Alanine + NADH + 2 H+ | cytosol | 1.2.1.-, 1.2.1.19, 1.2.1.3 | ppuh:B479_15820 or cnc:CNE_BB1p05400 or ppu:PP_5258 or bxe:Bxe_A0172 | -
Beta-Alanine--Pyruvate Aminotransferase | L-Alanine + 3-Oxopropanoate ⇌ Pyruvate + beta-Alanine | cytosol | 2.6.1.18 | ppuh:B479_03495 | -
Pantoate:Beta-Alanine Ligase (Amp-Forming) | Pantoate + ATP + beta-Alanine → PAN + PPi + AMP + 2 H+ | cytosol | 6.3.2.1 | ppt:PPS_4544 | -
3-Aminopropanoate:2-oxoglutarate aminotransferase | 2-Oxoglutarate + beta-Alanine ⇌ L-Glutamate + 3-Oxopropanoate | cytosol | 2.6.1.19, 2.6.1.55 | ppuh:B479_17460 | -
3-Oxopropanoate:NAD+ oxidoreductase (decarboxylating, | NAD + CoA + 3-Oxopropanoate ⇌ NADH + CO2 + Acetyl-CoA | cytosol | 1.2.1.18, 1.2.1.27 | ppuh:B479_03500 or ppuh:B479_22670 | -
3-Oxopropanoate:NADP+ oxidoreductase (decarboxylating, | NADP + CoA + 3-Oxopropanoate ⇌ NADPH + CO2 + Acetyl-CoA | cytosol | 1.2.1.18 | ppuh:B479_03500 or ppuh:B479_22670 | -

Genes: ppuh:B479_08300, nao:Y958_07130, ppuh:B479_17090, anx:ACH33_09500, dex:HWD60_13890, ppt:PPS_1829, ppuh:B479_13100, ppuh:B479_07185, rhq:IM25_17325, rpc:RPC_0737, sphd:HY78_17745, bme:BMEII0495, rav:AAT18_21645, fre:Franean1_4497, rpb:RPB_4606, ppuh:B479_15845, ppuh:B479_13910, nbr:O3I_000075, boz:DBV39_08730, mee:DA075_21555, ppuh:B479_16315, ppuh:B479_15820, cnc:CNE_BB1p05400, ppu:PP_5258, bxe:Bxe_A0172, ppuh:B479_03495, ppt:PPS_4544, ppuh:B479_03500, ppuh:B479_22670, ppuh:B479_17460